Organism: Populus trichocarpa
Source: PlantGSEA

Genes (1):
- Potri.004G145700

Gene list: KEGG_N-ACETYL-GAMMA-GLUTAMYL-PHOSPHATE_REDUCTASE
N-acetyl-gamma-glutamyl-phosphate reductase
